One subsystem of Roseitalea-porphyridii (paromita98/RECONSTRUCTION-OF-GENOME-SCALE-METABOLIC-MODEL), a genome-scale metabolic model of Roseitalea porphyridii: 4 reactions and 3 genes.

reaction | equation | compartment | EC | gene rule | PMID
L-Tryptophan:2-oxoglutarate aminotransferase | 2-Oxoglutarate + L-Tryptophan ⇌ L-Glutamate + Indolepyruvate | cytosol | 2.6.1.1, 2.6.1.57, 2.6.1.27 | NZ_CP036532_1_2778055_2776880 or NZ_CP036532_1_3059299_3058163 | -
5-Hydroxy-L-tryptophan:2-oxoglutarate aminotransferase | 2-Oxoglutarate + 5-Hydroxy-L-tryptophan ⇌ L-Glutamate + 5-Hydroxyindolepyruvate | cytosol | 2.6.1.1, 2.6.1.57, 2.6.1.27 | NZ_CP036532_1_2778055_2776880 or NZ_CP036532_1_3059299_3058163 | -
Chorismate pyruvatemutase | Chorismate → Prephenate | cytosol | 5.4.99.5 | NZ_CP036532_1_2201516_2200203 | -
Prephenate:NAD+ oxidoreductase(decarboxylating) | NAD + Prephenate → CO2 + NADH + p-hydroxyphenylpyruvate | cytosol | 1.3.1.12 | - | -

Subsystem: L-tyrosine biosynthesis I